Phospholipid biosynthesis in Sedimentisphaera salicampi ST-PulAB-D4

Genome GCF_002117005.1 (Planctomycetota); 4 of 8 orthologous groups present.

- PlsC, 1-acyl-sn-glycerol-3-phosphate acyltransferase (COG0204; EC 2.3.1.51): STSP1_RS02330 (WP_085754810.1, 225 aa)
  a 1-acyl-sn-glycero-3-phosphate + an acyl-CoA = a 1,2-diacyl-sn-glycero-3-phosphate + CoA
- CdsA, CDP-diglyceride synthetase (COG0575; EC 2.7.7.41): STSP1_RS05875 (WP_085755460.1, 287 aa)
  a 1,2-diacyl-sn-glycero-3-phosphate + CTP + H(+) = a CDP-1,2-diacyl-sn-glycerol + diphosphate
- PgsA, Phosphatidylglycerophosphate synthase (COG0558; EC 2.7.8.5): STSP1_RS09250 (WP_085756067.1, 203 aa)
  a CDP-1,2-diacyl-sn-glycerol + sn-glycerol 3-phosphate = a 1,2-diacyl-sn-glycero-3-phospho-(1'-sn-glycero-3'-phosphate) + CMP + H(+)
- PgpA, Phosphatidylglycerophosphatase A (COG1267; EC 3.1.3.27): STSP1_RS12005 (WP_085756568.1, 459 aa)
  a 1,2-diacyl-sn-glycero-3-phospho-(1'-sn-glycero-3'-phosphate) + H2O = a 1,2-diacyl-sn-glycero-3-phospho-(1'-sn-glycerol) + phosphate
Not found in this genome: PlsB (COG2937), Cls (COG1502), Psd (COG0688), PgpB (COG0671)
